# Streptomycin biosynthesis - Corynebacterium falsenii
KEGG pathway cfn00521
Organism: Corynebacterium falsenii (Prokaryotes > Bacteria > Actinomycetota > Corynebacterium)
Projected from a reference pathway through KEGG orthologs, so not all of it need apply to this organism.
Class: Metabolism > Biosynthesis of other secondary metabolites

Streptomycin is an aminocyclitol-aminoglycoside antibiotic produced by Streptomyces griseus. Streptomycin consists of aminocyclitol (streptidine), 6-deoxyhexose (streptose), and N-methyl-L-glucosamine moieties, which are formed by independent biosynthetic pathways. All of the moieties are derived from D-glucose. The streptidine moiety is synthesized via myo-inositol, which is then oxidized at C-1 and transaminated to give scyllo-inosamine. After phosphorylation, the compound is transamidinated by arginine. The same procedure is repeated at the C-3 position. The streptose moiety is made from D-glucose via a dTDP-glucose pathway. The exact biosynthetic route for the N-methyl-L-glucosamine moiety is unknown, though the biosynthetic gene cluster have been proposed.

dTDP-L-Rha biosynthesis, Glc-1P => dTDP-L-Rha (module M00793, complete in this genome):
(1) D-Glucose 1-phosphate => dTDP-glucose. dTTP + D-Glucose 1-phosphate <=> Diphosphate + dTDP-glucose (R02328, EC 2.7.7.24). Catalysed by glucose-1-phosphate thymidylyltransferase: CFAL_10500.
(2) dTDP-glucose => dTDP-4-oxo-6-deoxy-D-glucose. dTDP-glucose <=> dTDP-4-oxo-6-deoxy-D-glucose + H2O (R06513, EC 4.2.1.46). Catalysed by dTDP-glucose 4,6-dehydratase: CFAL_10515.
(3) dTDP-4-oxo-6-deoxy-D-glucose <=> dTDP-4-dehydro-beta-L-rhamnose (R06514, EC 5.1.3.13). Catalysed by dTDP-4-dehydrorhamnose 3,5-epimerase: CFAL_10505.
(4) dTDP-4-dehydro-beta-L-rhamnose => dTDP-L-rhamnose. dTDP-L-rhamnose + NADP+ <=> dTDP-4-dehydro-beta-L-rhamnose + NADPH + H+ (R02777, EC 1.1.1.133). Catalysed by dTDP-4-dehydrorhamnose reductase: CFAL_09025.

Further reactions:
* D-Glucose 1-phosphate <=> D-Glucose 6-phosphate (R08639, EC 5.4.2.2). Catalysed by phosphoglucomutase: CFAL_02825.
* D-Glucose 6-phosphate <=> 1D-myo-Inositol 3-phosphate (R07324, EC 5.5.1.4). Catalysed by myo-inositol-1-phosphate synthase: CFAL_11650.
* 1D-myo-Inositol 3-phosphate => myo-Inositol. 1D-myo-Inositol 3-phosphate + H2O <=> myo-Inositol + Orthophosphate (R01187, EC 3.1.3.25). Catalysed by myo-inositol-1(or 4)-monophosphatase: CFAL_04620, CFAL_06070.
* D-Glucose => D-Glucose 6-phosphate. ATP + D-Glucose <=> ADP + D-Glucose 6-phosphate (R00299, EC 2.7.1.2). Catalysed by glucokinase: CFAL_04285.

Compounds on the reference map, across all species:
D-Glucose; D-Glucose 6-phosphate; D-Glucose 1-phosphate; myo-Inositol; Streptomycin; dTDP-4-dehydro-beta-L-rhamnose; 2,4,6/3,5-Pentahydroxycyclohexanone; dTDP-glucose; Streptidine 6-phosphate; Streptomycin 6-phosphate; 1-Amino-1-deoxy-scyllo-inositol; Dihydrostreptomycin 6-phosphate; 1-Amino-1-deoxy-scyllo-inositol 4-phosphate; 1-Guanidino-1-deoxy-scyllo-inositol 4-phosphate; 1D-1-Guanidino-3-amino-1,3-dideoxy-scyllo-inositol; dTDP-L-rhamnose; dTDP-L-dihydrostreptose; 1D-myo-Inositol 3-phosphate; 1-Guanidino-1-deoxy-scyllo-inositol; 1D-1-Guanidino-1-deoxy-3-dehydro-scyllo-inositol; O-(1->4)-alpha-L-Dihydrostreptosyl-streptidine 6-phosphate; NDP-N-methyl-L-glucosamine; N1-Amidinostreptamine 6-phosphate; dTDP-4-oxo-6-deoxy-D-glucose

Modules complete in this genome:
* dTDP-L-Rha biosynthesis, Glc-1P => dTDP-L-Rha (M00793)

Related pathways:
* Polyketide sugar unit biosynthesis
